A KEGG organism pathway
Organism: Wujia chipingensis (Prokaryotes > Bacteria > Clostridia > Wujia)
The steps and any description are KEGG's general ones. This genome's genes are matched to them by orthology.

Interactions and regulation (reference wiring, genes placed by orthology)
* Key: -> activation, -| inhibition, => induced expression, =| repressed expression, --- binding, -+- dissociation, ..> indirect effect, -/- lost interaction, ... state change.
* Orthophosphate is linked to H9Q76_06965 [phoR] (relation type not given)
* H9Q76_06965 [phoR] -> H9Q76_06970 [phoB1] (phosphorylation)
* H9Q76_02200 [regX3] => H9Q76_06995 [pstS]
* the complex of H9Q76_07315 [cheA] + H9Q76_01825 [mcp] group (H9Q76_01825 [mcp], H9Q76_02175 [mcp], H9Q76_04875 [mcp], H9Q76_09755 [mcp], H9Q76_09840 [mcp], H9Q76_10025 [mcp]) + H9Q76_01695 [cheW]/H9Q76_07310 [cheW] -> H9Q76_05435 [cheY]/H9Q76_07370 [cheY]/H9Q76_08000 [cheY]; cheB; H9Q76_08440 [cheV] (phosphorylation)
* cheB -| H9Q76_01825 [mcp] group (demethylation)
* H9Q76_06210 [cheR] -> H9Q76_01825 [mcp] group (methylation)
* H9Q76_11100 [vanSC] -> vanR (phosphorylation)
* vanR => H9Q76_06850 [vanY]/H9Q76_09885 [vanY]
* H9Q76_13370 [arlS] -> H9Q76_13375 [arlR] (phosphorylation)
* H9Q76_13690 [nisK] -> H9Q76_13695 [nisR] (phosphorylation)
* H9Q76_13695 [nisR] => H9Q76_13690 [nisK]; H9Q76_13695 [nisR]
* H9Q76_01450 [yesM]/H9Q76_09445 [yesM]/H9Q76_10905 [yesM] -> H9Q76_01445 [yesN]/H9Q76_10910 [yesN] (phosphorylation)
* H9Q76_06640 [two-component system, sensor histidine kinase] -> H9Q76_12595 [hptB] (phosphorylation)
* flgM -| H9Q76_07290 [fliA]

Genes
* H9Q76_06965: ATP-binding protein [K07636; EC 2.7.13.3]
* H9Q76_06970: response regulator transcription factor [K07658]
* H9Q76_02200: response regulator transcription factor [K07776]
* H9Q76_06995: substrate-binding domain-containing protein [K02040]
* H9Q76_05660: trypsin-like peptidase domain-containing protein [K04771; EC 3.4.21.107]
* H9Q76_00715: flagellin [K02406]
* H9Q76_00875: flagellin [K02406]
* H9Q76_07290: FliA/WhiG family RNA polymerase sigma factor [K02405]
* H9Q76_07395: motility protein A [K02556]
* dnaA (H9Q76_00410): chromosomal replication initiator protein DnaA [K02313]
* H9Q76_11100: HAMP domain-containing histidine kinase [K18350; EC 2.7.13.3]
* vanR (H9Q76_11105): VanR-ABDEGLN family response regulator transcription factor [K18349]
* H9Q76_06850: M15 family metallopeptidase [K07260; EC 3.4.17.14]
* H9Q76_09885: M15 family metallopeptidase [K07260; EC 3.4.17.14]
* H9Q76_13370: sensor histidine kinase [K18940; EC 2.7.13.3]
* H9Q76_13375: response regulator transcription factor [K18941]
* H9Q76_13690: HAMP domain-containing histidine kinase [K20487; EC 2.7.13.3]
* H9Q76_13695: response regulator transcription factor [K20488]
* spo0A (H9Q76_04575): sporulation transcription factor Spo0A [K07699]
* spo0A (H9Q76_04580): sporulation transcription factor Spo0A [K07699]
* H9Q76_03765: NADP-dependent malic enzyme [K00027; EC 1.1.1.38]
* H9Q76_11725: ATP-binding cassette domain-containing protein [K09697; EC 7.2.2.4]
* H9Q76_11720: CPBP family intramembrane metalloprotease [K09696]
* H9Q76_00525: accessory gene regulator B family protein [K07813]
* H9Q76_01645: accessory gene regulator B family protein [K07813]
* H9Q76_02745: accessory gene regulator B family protein [K07813]
* H9Q76_03100: accessory gene regulator B family protein [K07813]
* H9Q76_08970: accessory gene regulator B family protein [K07813]
* csrA (H9Q76_00850): carbon storage regulator CsrA [K03563]
* H9Q76_01360: CpaF family protein [K02283; EC 7.4.2.8]
* H9Q76_01365: type II secretion system F family protein [K12510]
* H9Q76_01370: type II secretion system F family protein [K12511]
* H9Q76_10560: P-II family nitrogen regulator [K04751]
* H9Q76_08535: glutamine synthetase III [K01915; EC 6.3.1.2]
* H9Q76_12620: glutamine synthetase III [K01915; EC 6.3.1.2]
* H9Q76_02605: thiolase family protein [K00626; EC 2.3.1.9]
* H9Q76_05230: acetyl-CoA C-acetyltransferase [K00626; EC 2.3.1.9]
* H9Q76_06100: type II secretion system protein [K02650]
* H9Q76_06210: protein-glutamate O-methyltransferase CheR [K00575; EC 2.1.1.80]
* H9Q76_01825: methyl-accepting chemotaxis protein [K03406]
* H9Q76_02175: methyl-accepting chemotaxis protein [K03406]
* H9Q76_04875: hypothetical protein [K03406]
* H9Q76_09755: hypothetical protein [K03406]
* H9Q76_09840: methyl-accepting chemotaxis protein [K03406]
* H9Q76_10025: hypothetical protein [K03406]
* H9Q76_01695: chemotaxis protein CheW [K03408]
* H9Q76_07310: purine-binding chemotaxis protein CheW [K03408]
* H9Q76_07315: chemotaxis protein CheA [K03407; EC 2.7.13.3]
* H9Q76_05435: response regulator [K03413]
* H9Q76_07370: response regulator [K03413]
* H9Q76_08000: response regulator [K03413]
* cheB (H9Q76_07320): chemotaxis-specific protein-glutamate methyltransferase CheB [K03412; EC 3.1.1.61, 3.5.1.44]
* H9Q76_08440: chemotaxis protein CheV [K03415]
* H9Q76_01450: sensor histidine kinase [K07718; EC 2.7.13.3]
* H9Q76_09445: histidine kinase [K07718; EC 2.7.13.3]
* H9Q76_10905: sensor histidine kinase [K07718; EC 2.7.13.3]
* H9Q76_01445: response regulator [K07720]
* H9Q76_10910: response regulator [K07720]
* H9Q76_09250: low molecular weight phosphotyrosine protein phosphatase [K25307; EC 3.1.3.48]
* wecB (H9Q76_00935): UDP-N-acetylglucosamine 2-epimerase (non-hydrolyzing) [K01791; EC 5.1.3.14]
* H9Q76_01310: cellulase family glycosylhydrolase [K01179; EC 3.2.1.4]
* H9Q76_05765: cellulase family glycosylhydrolase [K01179; EC 3.2.1.4]
* H9Q76_07080: glycoside hydrolase family 5 protein [K01179; EC 3.2.1.4]
* H9Q76_13335: glycoside hydrolase family 9 protein [K01179; EC 3.2.1.4]
* H9Q76_06640: response regulator [K20974; EC 2.7.13.3]
* H9Q76_12595: Hpt domain-containing protein [K20976]
* flgM (H9Q76_00820): flagellar biosynthesis anti-sigma factor FlgM [K02398]

This pathway is Two-component system - Wujia chipingensis.
KEGG pathway wcp02020
Class: Environmental Information Processing > Signal transduction

Two-component signal transduction systems enable bacteria to sense, respond, and adapt to changes in their environment or in their intracellular state. Each two-component system consists of a sensor protein-histidine kinase (HK) and a response regulator (RR). In the prototypical two-component pathway, the sensor HK phosphorylates its own conserved His residue in response to a signal(s) in the environment. Subsequently, the phosphoryl group of HK is transferred onto a specific Asp residue on the RR. The activated RR can then effect changes in cellular physiology, often by regulating gene expression. Two-component pathways thus often enable cells to sense and respond to stimuli by inducing changes in transcription.
